Aminoacyl-tRNA biosynthesis - Francisella salina
KEGG pathway frt00970
Organism: Francisella salina (Prokaryotes > Bacteria > other Gammaproteobacteria > Francisella)
The steps and any description are KEGG's general ones. This genome's genes are matched to them by orthology.
Class: Genetic Information Processing > Translation

Reactions
  L-Tyrosine => L-Tyrosyl-tRNA(Tyr). ATP + L-Tyrosine + tRNA(Tyr) <=> AMP + Diphosphate + L-Tyrosyl-tRNA(Tyr) (R02918, EC 6.1.1.1). Catalysed by tyrosyl-tRNA synthetase: F7308_1528.
  L-Alanine => L-Alanyl-tRNA. ATP + L-Alanine + tRNA(Ala) <=> AMP + Diphosphate + L-Alanyl-tRNA (R03038, EC 6.1.1.7). Catalysed by alanyl-tRNA synthetase: F7308_1452.
  L-Arginine => L-Arginyl-tRNA(Arg). ATP + L-Arginine + tRNA(Arg) <=> AMP + Diphosphate + L-Arginyl-tRNA(Arg) (R03646, EC 6.1.1.19). Catalysed by arginyl-tRNA synthetase: F7308_1783.
  L-Asparaginyl-tRNA(Asn) => L-Aspartyl-tRNA(Asn). L-Asparaginyl-tRNA(Asn) + L-Glutamate + Orthophosphate + ADP <=> L-Aspartyl-tRNA(Asn) + L-Glutamine + ATP + H2O (R04212, EC 6.3.5.6). Catalysed by aspartyl-tRNA(Asn)/glutamyl-tRNA(Gln) amidotransferase subunit A: F7308_0515; aspartyl-tRNA(Asn)/glutamyl-tRNA(Gln) amidotransferase subunit B: F7308_0516; aspartyl-tRNA(Asn)/glutamyl-tRNA(Gln) amidotransferase subunit C: F7308_0514.
  L-Cysteine => L-Cysteinyl-tRNA(Cys). ATP + L-Cysteine + tRNA(Cys) <=> AMP + Diphosphate + L-Cysteinyl-tRNA(Cys) (R03650, EC 6.1.1.16). Catalysed by cysteinyl-tRNA synthetase: F7308_0335.
  L-Glutamine => Glutaminyl-tRNA. ATP + L-Glutamine + tRNA(Gln) <=> AMP + Diphosphate + Glutaminyl-tRNA (R03652, EC 6.1.1.18). Catalysed by glutaminyl-tRNA synthetase: F7308_1797.
  Glutaminyl-tRNA => L-Glutamyl-tRNA(Gln). Glutaminyl-tRNA + L-Glutamate + Orthophosphate + ADP <=> L-Glutamyl-tRNA(Gln) + L-Glutamine + ATP + H2O (R03905, EC 6.3.5.7). Catalysed by aspartyl-tRNA(Asn)/glutamyl-tRNA(Gln) amidotransferase subunit A: F7308_0515; aspartyl-tRNA(Asn)/glutamyl-tRNA(Gln) amidotransferase subunit B: F7308_0516; aspartyl-tRNA(Asn)/glutamyl-tRNA(Gln) amidotransferase subunit C: F7308_0514.
  Glycine => Glycyl-tRNA(Gly). ATP + Glycine + tRNA(Gly) <=> AMP + Diphosphate + Glycyl-tRNA(Gly) (R03654, EC 6.1.1.14). Catalysed by glycyl-tRNA synthetase alpha chain: F7308_1815; glycyl-tRNA synthetase beta chain: F7308_1504.
  L-Histidine => L-Histidyl-tRNA(His). ATP + L-Histidine + tRNA(His) <=> AMP + Diphosphate + L-Histidyl-tRNA(His) (R03655, EC 6.1.1.21). Catalysed by histidyl-tRNA synthetase: F7308_0551.
  L-Isoleucine => L-Isoleucyl-tRNA(Ile). ATP + L-Isoleucine + tRNA(Ile) <=> AMP + Diphosphate + L-Isoleucyl-tRNA(Ile) (R03656, EC 6.1.1.5). Catalysed by isoleucyl-tRNA synthetase: F7308_0456.
  L-Leucine => L-Leucyl-tRNA. ATP + L-Leucine + tRNA(Leu) <=> AMP + Diphosphate + L-Leucyl-tRNA (R03657, EC 6.1.1.4). Catalysed by leucyl-tRNA synthetase: F7308_1367.
  L-Lysine => L-Lysyl-tRNA. ATP + L-Lysine + tRNA(Lys) <=> AMP + Diphosphate + L-Lysyl-tRNA (R03658, EC 6.1.1.6). Catalysed by lysyl-tRNA synthetase, class II: F7308_0162.
  L-Methionine => L-Methionyl-tRNA. ATP + L-Methionine + tRNA(Met) <=> AMP + Diphosphate + L-Methionyl-tRNA (R03659, EC 6.1.1.10). Catalysed by methionyl-tRNA synthetase: F7308_0478.
  L-Methionyl-tRNA + 10-Formyltetrahydrofolate <=> Tetrahydrofolate + N-Formylmethionyl-tRNA (R03940, EC 2.1.2.9). Catalysed by methionyl-tRNA formyltransferase: F7308_1301.
  L-Phenylalanine => L-Phenylalanyl-tRNA(Phe). ATP + L-Phenylalanine + tRNA(Phe) <=> AMP + Diphosphate + L-Phenylalanyl-tRNA(Phe) (R03660, EC 6.1.1.20). Catalysed by phenylalanyl-tRNA synthetase alpha chain: F7308_1385; phenylalanyl-tRNA synthetase beta chain: F7308_1384.
  L-Proline => L-Prolyl-tRNA(Pro). ATP + L-Proline + tRNA(Pro) <=> AMP + Diphosphate + L-Prolyl-tRNA(Pro) (R03661, EC 6.1.1.15). Catalysed by prolyl-tRNA synthetase: F7308_0944.
  L-Serine => L-Seryl-tRNA(Ser). ATP + L-Serine + tRNA(Ser) <=> AMP + Diphosphate + L-Seryl-tRNA(Ser) (R03662, EC 6.1.1.11). Catalysed by seryl-tRNA synthetase: F7308_1678.
  L-Threonine => L-Threonyl-tRNA(Thr). ATP + L-Threonine + tRNA(Thr) <=> AMP + Diphosphate + L-Threonyl-tRNA(Thr) (R03663, EC 6.1.1.3). Catalysed by threonyl-tRNA synthetase: F7308_1135.
  L-Tryptophan => L-Tryptophanyl-tRNA(Trp). ATP + L-Tryptophan + tRNA(Trp) <=> AMP + Diphosphate + L-Tryptophanyl-tRNA(Trp) (R03664, EC 6.1.1.2). Catalysed by tryptophanyl-tRNA synthetase: F7308_0739.
  L-Valine => L-Valyl-tRNA(Val). ATP + L-Valine + tRNA(Val) <=> AMP + Diphosphate + L-Valyl-tRNA(Val) (R03665, EC 6.1.1.9). Catalysed by valyl-tRNA synthetase: F7308_0202.
  L-Aspartate => L-Aspartyl-tRNA(Asp). tRNA(Asp) + L-Aspartate + ATP <=> L-Aspartyl-tRNA(Asp) + Diphosphate + AMP (R05577, EC 6.1.1.12). Catalysed by aspartyl-tRNA synthetase: F7308_0124.
  L-Glutamate => L-Glutamyl-tRNA(Glu). tRNA(Glu) + L-Glutamate + ATP <=> L-Glutamyl-tRNA(Glu) + Diphosphate + AMP (R05578, EC 6.1.1.17). Catalysed by glutamyl-tRNA synthetase: F7308_0213.
  L-Serine => L-Seryl-tRNA(Sec). ATP + L-Serine + tRNA(Sec) <=> AMP + Diphosphate + L-Seryl-tRNA(Sec) (R08218, EC 6.1.1.11). Catalysed by seryl-tRNA synthetase: F7308_1678.

Other genes on the map
  F7308_R0009: tRNA-Ala [K14218]
  F7308_R0042: tRNA-Ala [K14218]
  F7308_R0028: tRNA-Ala [K14218]
  F7308_R0032: tRNA-Arg [K14219]
  F7308_R0017: tRNA-Arg [K14219]
  F7308_R0019: tRNA-Arg [K14219]
  F7308_R0022: tRNA-Asn [K14220]
  F7308_R0045: tRNA-Asp [K14221]
  F7308_R0024: tRNA-Cys [K14222]
  F7308_R0001: tRNA-Gln [K14223]
  F7308_R0002: tRNA-Glu [K14224]
  F7308_R0014: tRNA-Gly [K14225]
  F7308_R0018: tRNA-Gly [K14225]
  F7308_R0023: tRNA-Gly [K14225]
  F7308_R0033: tRNA-His [K14226]
  F7308_R0008: tRNA-Ile [K14227]
  F7308_R0027: tRNA-Ile [K14227]
  F7308_R0043: tRNA-Ile [K14227]
  F7308_R0012: tRNA-Leu [K14228]
  F7308_R0034: tRNA-Leu [K14228]
  F7308_R0025: tRNA-Leu [K14228]
  F7308_R0021: tRNA-Leu [K14228]
  F7308_R0037: tRNA-Lys [K14229]
  F7308_R0038: tRNA-Lys [K14229]
  F7308_R0003: tRNA-Met [K14230]
  F7308_R0011: tRNA-Met [K14230]
  F7308_R0020: tRNA-Met [K14230]
  F7308_R0030: tRNA-Phe [K14231]
  F7308_R0031: tRNA-Pro [K14232]
  F7308_R0036: tRNA-Ser [K14233]
  F7308_R0005: tRNA-Ser [K14233]
  F7308_R0004: tRNA-Ser [K14233]
  F7308_R0046: tRNA-Thr [K14234]
  F7308_R0015: tRNA-Thr [K14234]
  F7308_R0016: tRNA-Trp [K14235]
  F7308_R0013: tRNA-Tyr [K14236]
  F7308_R0006: tRNA-Val [K14237]
  F7308_R0039: tRNA-Val [K14237]
  F7308_R0035: tRNA-Val [K14237]
